# Pyruvate metabolism - Rhizosphaericola mali
KEGG pathway arac00620
Organism: Rhizosphaericola mali (Prokaryotes > Bacteria > Bacteroidota > Rhizosphaericola)
Genes are placed on KEGG's reference pathway by orthology. The organism may not use every step.
Class: Metabolism > Carbohydrate metabolism

Pyruvate oxidation, pyruvate => acetyl-CoA (module M00307, complete in this genome):
(1) Pyruvate + Thiamin diphosphate => 2-(alpha-Hydroxyethyl)thiamine diphosphate. Pyruvate + Thiamin diphosphate <=> 2-(alpha-Hydroxyethyl)thiamine diphosphate + CO2 (R00014, EC 1.2.4.1). Catalysed by pyruvate dehydrogenase E1 component subunit alpha: pdhA (E0W69_016010); pyruvate dehydrogenase E1 component subunit beta: E0W69_012175.
(2) 2-(alpha-Hydroxyethyl)thiamine diphosphate + Enzyme N6-(lipoyl)lysine <=> [Dihydrolipoyllysine-residue acetyltransferase] S-acetyldihydrolipoyllysine + Thiamin diphosphate (R03270, EC 1.2.4.1). Catalysed by pyruvate dehydrogenase E1 component subunit alpha: pdhA; pyruvate dehydrogenase E1 component subunit beta: E0W69_012175.
(3) [Dihydrolipoyllysine-residue acetyltransferase] S-acetyldihydrolipoyllysine <=> Acetyl-CoA + Enzyme N6-(dihydrolipoyl)lysine. Acetyl-CoA + Enzyme N6-(dihydrolipoyl)lysine <=> CoA + [Dihydrolipoyllysine-residue acetyltransferase] S-acetyldihydrolipoyllysine (R02569, EC 2.3.1.12). Catalysed by pyruvate dehydrogenase E2 component (dihydrolipoyllysine-residue acetyltransferase): E0W69_016995.
  Alternative to steps 1-3: Pyruvate => Acetyl-CoA. Pyruvate + CoA + NAD+ <=> Acetyl-CoA + CO2 + NADH + H+ (R00209, EC 1.2.1.104). Catalysed by pyruvate dehydrogenase E1 component subunit alpha: pdhA; pyruvate dehydrogenase E1 component subunit beta: E0W69_012175; dihydrolipoyl dehydrogenase: lpdA (E0W69_011450); pyruvate dehydrogenase E2 component (dihydrolipoyllysine-residue acetyltransferase): E0W69_016995.
(4) Enzyme N6-(dihydrolipoyl)lysine <=> Enzyme N6-(lipoyl)lysine. Enzyme N6-(dihydrolipoyl)lysine + NAD+ <=> Enzyme N6-(lipoyl)lysine + NADH + H+ (R07618, EC 1.8.1.4). Catalysed by dihydrolipoyl dehydrogenase: lpdA.

C4-dicarboxylic acid cycle, NADP - malic enzyme type (module M00172, partly present):
(1) Phosphoenolpyruvate => Oxaloacetate. Orthophosphate + Oxaloacetate <=> H2O + Phosphoenolpyruvate + CO2 (R00345, EC 4.1.1.31). Catalysed by phosphoenolpyruvate carboxylase: E0W69_011995.
(2) Oxaloacetate <=> (S)-Malate. Reaction R00343. No gene is listed for this step.
(3) (S)-Malate <=> Pyruvate + CO2. (S)-Malate + NADP+ <=> Pyruvate + CO2 + NADPH + H+ (R00216, EC 1.1.1.40). Catalysed by malate dehydrogenase (oxaloacetate-decarboxylating)(NADP+): E0W69_011525.
(4) Pyruvate <=> Phosphoenolpyruvate. Reaction R00206. No gene is listed for this step.

Further reactions:
  Acetyl phosphate <=> Acetate. ATP + Acetate <=> ADP + Acetyl phosphate (R00315, EC 2.7.2.1). Catalysed by acetate kinase: E0W69_002620, E0W69_004880.
  Phosphoenolpyruvate => Pyruvate. ATP + Pyruvate <=> ADP + Phosphoenolpyruvate (R00200, EC 2.7.1.40). Catalysed by pyruvate kinase: pyk (E0W69_011640).
  Acetyl-CoA => (S)-Malate. (S)-Malate + CoA <=> Acetyl-CoA + H2O + Glyoxylate (R00472, EC 2.3.3.9). Catalysed by malate synthase: aceB (E0W69_001455).
  Pyruvate => Acetate. Pyruvate + Ubiquinone + H2O <=> Acetate + Ubiquinol + CO2 (R03145, EC 1.2.5.1). Catalysed by pyruvate dehydrogenase (quinone): E0W69_015640.
  Acetate <=> Acetyl-CoA. Succinyl-CoA + Acetate <=> Acetyl-CoA + Succinate (R10343, EC 2.8.3.18). Catalysed by succinyl-CoA:acetate CoA-transferase: E0W69_000270.
  Acetyl-CoA => Malonyl-CoA. ATP + Acetyl-CoA + HCO3- <=> ADP + Orthophosphate + Malonyl-CoA (R00742, EC 6.4.1.2). Catalysed by acetyl-CoA carboxylase, biotin carboxylase subunit: accC (E0W69_015670); acetyl-CoA carboxylase carboxyl transferase subunit alpha: E0W69_002490; acetyl-CoA carboxylase carboxyl transferase subunit beta: E0W69_005705; acetyl-CoA carboxylase biotin carboxyl carrier protein: accB (E0W69_015675).
  Acetyl-CoA => alpha-Isopropylmalate. alpha-Isopropylmalate + CoA <=> Acetyl-CoA + 3-Methyl-2-oxobutanoic acid + H2O (R01213, EC 2.3.3.13). Catalysed by 2-isopropylmalate synthase: E0W69_011025.
  (R)-Lactate => Pyruvate. (R)-Lactate + Acceptor <=> Pyruvate + Reduced acceptor (R00297, EC 1.1.99.6). Catalysed by D-lactate dehydrogenase: E0W69_015185.
  Oxaloacetate <=> Phosphoenolpyruvate. ATP + Oxaloacetate <=> ADP + Phosphoenolpyruvate + CO2 (R00341, EC 4.1.1.49). Catalysed by phosphoenolpyruvate carboxykinase (ATP): pckA (E0W69_001465).
  Phosphoenolpyruvate => Pyruvate. Nucleoside triphosphate + Pyruvate <=> NDP + Phosphoenolpyruvate (R02320, EC 2.7.1.40). Catalysed by pyruvate kinase: pyk.
  (S)-Malate <=> Fumarate. (S)-Malate <=> Fumarate + H2O (R01082, EC 4.2.1.2). Catalysed by fumarate hydratase, class II: fumC (E0W69_016450).
  (S)-Malate <=> Oxaloacetate. (S)-Malate + FAD <=> Oxaloacetate + FADH2 (R01257, EC 1.1.5.4). Catalysed by malate dehydrogenase (quinone): E0W69_017845.
  Ethanol <=> Acetaldehyde. Ethanol + NADP+ <=> Acetaldehyde + NADPH + H+ (R00746, EC 1.1.1.2). Catalysed by alcohol dehydrogenase (NADP+): E0W69_012550, E0W69_006970, E0W69_006995, E0W69_010395.
  Acetaldehyde <=> Acetate. Acetaldehyde + NADP+ + H2O <=> Acetate + NADPH + H+ (R00711, EC 1.2.1.-). Catalysed by aldehyde dehydrogenase: E0W69_000255.
  Ethanol <=> Acetaldehyde. Ethanol + NAD+ <=> Acetaldehyde + NADH + H+ (R00754, EC 1.1.1.1). Catalysed by alcohol dehydrogenase, propanol-preferring: adhP (E0W69_000265).
  (R)-S-Lactoylglutathione => (R)-Lactate. (R)-S-Lactoylglutathione + H2O <=> Glutathione + (R)-Lactate (R01736, EC 3.1.2.6). Catalysed by hydroxyacylglutathione hydrolase: E0W69_018775, E0W69_015245.
  Methylglyoxal <=> (S)-Lactaldehyde. (S)-Lactaldehyde + NADP+ <=> Methylglyoxal + NADPH + H+ (R02260, EC 1.1.1.283). Catalysed by methylglyoxal/glyoxal reductase: E0W69_015490.
  (R)-S-Lactoylglutathione <=> Methylglyoxal. (R)-S-Lactoylglutathione <=> Glutathione + Methylglyoxal (R02530, EC 4.4.1.5). Catalysed by lactoylglutathione lyase: E0W69_006635.

Modules complete in this genome:
  Pyruvate oxidation, pyruvate => acetyl-CoA (M00307)
